# Phytohormone action > jasmonic acid > conjugation and degradation > jasmonoyl-amino acid carboxylase

Organism: Secale cereale
Source: MapMan bin assignment (PLAZA 5.0)

Genes assigned to this bin (8):
GWHGASIY003627, GWHGASIY011608, GWHGASIY011610, GWHGASIY011611, GWHGASIY016731, GWHGASIY019462, GWHGASIY025325, GWHGASIY042338

Identifier: 11.7.3.3
Parent bin: Phytohormone action > jasmonic acid > conjugation and degradation
